Organism: Brassica napus
Source: MapMan bin assignment (PLAZA 5.0)

Subgroup 1 (2):
A09p10220 C09p12110

Subgroup 2 (4):
A01p35930, A05p31170, C01p45740, C05p47190

Subgroup 3 (2):
A09p12650 C09p15010

Subgroup 4 (4):
A08p30510, A06p14220, C08p18450, C05p16500

Subgroup 5 (4):
A07p25580, A09p53630, C06p27570, C08p36410

Subgroup 6 (2):
A07p26350, C06p28740

Subgroup 7 (5):
A02p35530, A06p41100, C02p54300, C02p55220, C07p36640

MapMan bin: Vesicle trafficking > post-Golgi trafficking > vesicle tethering > Golgin-mediated tethering
Identifier: 22.3.4.10
Parent bin: Vesicle trafficking > post-Golgi trafficking > vesicle tethering
Child terms with annotated genes: Vesicle trafficking > post-Golgi trafficking > vesicle tethering > Golgin-mediated tethering > golgin (GRIP) (2); Vesicle trafficking > post-Golgi trafficking > vesicle tethering > Golgin-mediated tethering > golgin (CASP) (4); Vesicle trafficking > post-Golgi trafficking > vesicle tethering > Golgin-mediated tethering > golgin (GC1) (2); Vesicle trafficking > post-Golgi trafficking > vesicle tethering > Golgin-mediated tethering > golgin (GC2) (4); Vesicle trafficking > post-Golgi trafficking > vesicle tethering > Golgin-mediated tethering > golgin (GC3/GC4) (4); Vesicle trafficking > post-Golgi trafficking > vesicle tethering > Golgin-mediated tethering > golgin (GC5/TMF) (2); Vesicle trafficking > post-Golgi trafficking > vesicle tethering > Golgin-mediated tethering > golgin (GC6) (5)
